S-adenosyl-L-methionine biosynthesis

Organism: Zea mays M37W
Source: MaizeGDB_E2P2_M37W E2P2 pathway table (computationally predicted pathway/genome database)

Identifier: SAM-PWY
Synonyms: S-adenosylmethionine biosynthesis
Pathway class: S-adenosyl-L-methionine Biosynthesis
Part of: L-methionine salvage cycle II (plants)
Linked pathways: L-methionine -> L-methionine biosynthesis I
Evidence in the reference record: experimental

Summary (from the reference record of this pathway):
The biosynthesis of S-adenosylmethionine (SAM), an important methyl donor, is from methionine. The condensation of methionine and ATP results in a positively charged and thus active sulfonium ion in SAM, and consequently the bounded methyl group can be easily transferred to methyl acceptors.

Reactions in order:
1. ATP + L-methionine + H2O => S-adenosyl-L-methionine + phosphate + diphosphate (EC 2.5.1.6; S-ADENMETSYN-RXN)
   enzyme: methionine adenosyltransferase, encoded by Zm00032ab134610, Zm00032ab355590, Zm00032ab370920, Zm00032ab436160

Genes (4): Zm00032ab134610, Zm00032ab355590, Zm00032ab370920, Zm00032ab436160
